DNA replication in Glycomyces artemisiae

Class: Genetic information processing. Proteins placed by automatic annotation (unreviewed entries).

Member: ribonucleoside-diphosphate reductase (EC 1.17.4.1). Genes: B0I28_102802 (A0A2T0UTC8), B0I28_102803 (A0A2T0UTE7)
  a 2'-deoxyribonucleoside 5'-diphosphate + [thioredoxin]-disulfide + H2O = a ribonucleoside 5'-diphosphate + [thioredoxin]-dithiol [RHEA:23252]
